# Protein translocation > mitochondrion > inner mitochondrion membrane TIM22 insertion system > component Tim8

Organism: Setaria italica
Source: MapMan bin assignment (PLAZA 5.0)

Genes assigned to this bin (4):
- Seita.2G268400
- Seita.6G225600
- Seita.7G310000
- Seita.8G004200

Identifier: 23.2.4.2
Parent bin: Protein translocation > mitochondrion > inner mitochondrion membrane TIM22 insertion system
